UMP biosynthesis via de novo pathway in Anaerococcus prevotii DSM 20548

Class: Pyrimidine metabolism. Proteins placed by automatic annotation (unreviewed entries).

Sub-pathway: (S)-dihydroorotate from bicarbonate
Step 2 of 3: aspartate carbamoyltransferase (EC 2.1.3.2). Genes: pyrB (Apre_0780, C7RH47)
  carbamoyl phosphate + L-aspartate = N-carbamoyl-L-aspartate + phosphate + H(+) [RHEA:20013]

Sub-pathway: UMP from orotate
Step 1 of 2: orotate phosphoribosyltransferase (EC 2.4.2.10). Genes: pyrE (Apre_0786, C7RH53)
  orotidine 5'-phosphate + diphosphate = orotate + 5-phospho-alpha-D-ribose 1-diphosphate [RHEA:10380]
Step 2 of 2: orotidine-5'-phosphate decarboxylase (EC 4.1.1.23). Genes: pyrF (Apre_0783, C7RH50)
  orotidine 5'-phosphate + H(+) = UMP + CO2 [RHEA:11596]

Not placed at a step:
Member. Genes: pyrD (Apre_0785, C7RH52)
  (S)-dihydroorotate + A = orotate + AH2 [RHEA:18073]
